Pathway: the proteolytic pathway involving calcium-dependent proteases
Species: Canis lupus familiaris
Database: Rat Genome Database Pathway Ontology annotations
Description: A protein degradation pathway that involves calcium-dependent proteases  (e.g., calpains) ,
Identifier: PW:0000183
Parent terms: is a protein degradation pathway
Evidence codes: ISO sequence orthology

Genes annotated directly (3):
- CAPN2 (calpain 2): ISO PMID:17429681
- CAPN1 (calpain 1): ISO PMID:17429681
- CAST (calpastatin): ISO PMID:17429681
